Gut microbiome atlas model msp_1219: Phenylalanine, tyrosine and tryptophan biosynthesis
Organism: Veillonella rogosae (metagenomic species pangenome msp_1219)
20 reactions.
The model file names no subsystems; reactions are grouped by the subsystem or pathway that their identifiers have in BiGG, VMH, KEGG or MetaCyc, so a group may be only a fragment of its pathway.

1. L-Serine hydro-lyase (adding indoleglycerol-phosphate) (rxn00474), EC 4.2.1.20
   L-Serine + indol -> H2O + L-Tryptophan  (cytosol)

2. L-Arogenate hydro-lyase (decarboxylating) (rxn00490), EC 4.2.1.51, 4.2.1.91
   H+ + Pretyrosine -> H2O + CO2 + L-Phenylalanine  (cytosol)

3. L-arogenate:NAD+ oxidoreductase (rxn00525), EC 1.3.1.43, 1.3.1.79
   NAD + Pretyrosine -> NADH + CO2 + L-Tyrosine  (cytosol)

4. L-Aspartate:2-oxoglutarate aminotransferase (rxn01270), EC 2.6.1.57, 2.6.1.78
   Oxaloacetate + Pretyrosine <-> L-Aspartate + Prephenate  (cytosol)

5. Prephenate hydro-lyase (decarboxylating) (rxn01000), EC 4.2.1.51, 4.2.1.91
   H+ + Prephenate -> H2O + CO2 + Phenylpyruvate  (cytosol)

6. Prephenate:NAD+ oxidoreductase(decarboxylating) (rxn01268), EC 1.3.1.12, 1.3.1.43, 1.3.1.52
   NAD + Prephenate -> NADH + CO2 + p-hydroxyphenylpyruvate  (cytosol)

7. Prephenate:NADP+ oxidoreductase(decarboxylating) (rxn01269), EC 1.3.1.13, 1.3.1.43
   NADP + Prephenate -> NADPH + CO2 + p-hydroxyphenylpyruvate  (cytosol)

8. Phosphoenolpyruvate:D-erythrose-4-phosphate (rxn01332), EC 2.5.1.54, 4.1.2.15
   H2O + Phosphoenolpyruvate + D-Erythrose4-phosphate -> Phosphate + H+ + DAHP  (cytosol)

9. 2-Dehydro-3-deoxy-D-arabino-heptonate 7-phosphate phosphate-lyase (rxn02212), EC 4.2.3.4, 4.6.1.3
   DAHP -> Phosphate + H+ + 5-Dehydroquinate  (cytosol)

10. 3-Dehydroquinate hydro-lyase (rxn02213), EC 4.2.1.10
   5-Dehydroquinate -> H2O + 3-Dehydroshikimate  (cytosol)

11. (1S,2R)-1-C-(indol-3-yl)glycerol 3-phosphate (rxn01682), EC 4.1.2.8, 4.2.1.20
   Glyceraldehyde3-phosphate + indol -> Indoleglycerol phosphate  (cytosol)

12. ATP:shikimate 3-phosphotransferase (rxn01739), EC 2.7.1.71
   ATP + Shikimate -> ADP + 3-phosphoshikimate  (cytosol)

13. Phosphoenolpyruvate:3-phosphoshikimate (rxn02476), EC 2.5.1.19
   Phosphoenolpyruvate + 3-phosphoshikimate <-> Phosphate + H+ + 5-O--1-Carboxyvinyl-3-phosphoshikimate  (cytosol)

14. 5-O-(1-Carboxyvinyl)-3-phosphoshikimate phosphate-lyase (rxn01255), EC 4.2.3.5
   5-O--1-Carboxyvinyl-3-phosphoshikimate -> Phosphate + H+ + Chorismate  (cytosol)

15. Chorismate pyruvate-lyase (amino-accepting) (rxn00726), EC 4.1.3.27
   NH3 + Chorismate -> H2O + Pyruvate + H+ + Anthranilate  (cytosol)

16. N-(5-Phospho-D-ribosyl)anthranilate:pyrophosphate (rxn00791), EC 2.4.2.18
   Anthranilate + PRPP -> PPi + N-5-phosphoribosyl-anthranilate  (cytosol)

17. N-(5-Phospho-beta-D-ribosyl)anthranilate ketol-isomerase (rxn02508), EC 5.3.1.24
   N-5-phosphoribosyl-anthranilate <-> 1-(2-carboxyphenylamino)-1-deoxyribulose 5-phosphate  (cytosol)

18. 1-(2-Carboxyphenylamino)-1-deoxy-D-ribulose-5-phosphate (rxn02507), EC 4.1.1.48
   H+ + 1-(2-carboxyphenylamino)-1-deoxyribulose 5-phosphate -> H2O + CO2 + Indoleglycerol phosphate  (cytosol)

19. Chorismate pyruvate-lyase (amino-accepting) (rxn00727), EC 4.1.3.27
   L-Glutamine + Chorismate -> Pyruvate + L-Glutamate + H+ + Anthranilate  (cytosol)

20. Chorismate pyruvatemutase (rxn01256), EC 5.4.99.5
   Chorismate -> Prephenate  (cytosol)